Complex: Predicted complex DOK4-STMN1-ZNF213-ZNF800
Organism: Homo sapiens
Complex Portal accession: CPX-26203

Components:
ZNF213 (Zinc finger protein 213, UniProt O14771)
STMN1 (Stathmin, UniProt P16949)
ZNF800 (Zinc finger protein 800, UniProt Q2TB10)
DOK4 (Docking protein 4, UniProt Q8TEW6)

Evidence: machine learning method evidence used in automatic assertion (ECO:0008004)